Glycogen biosynthesis in Candidatus Sulfurimonas baltica

Class: Glycan biosynthesis. Proteins placed by automatic annotation (unreviewed entries).

Member: starch synthase (EC 2.4.1.21). Genes: glgA (HUE88_11930, A0A7S7LUP0), glgA (HUE88_11940, A0A7S7LWD4)
  [(1->4)-alpha-D-glucosyl](n) + ADP-alpha-D-glucose = [(1->4)-alpha-D-glucosyl](n+1) + ADP + H(+) [RHEA:18189]
Other members. Genes: glgB (HUE88_11925, A0A7S7LUP1)
